Organism: Galdieria sulphuraria
Source: MapMan bin assignment (Mercator4 X4, Ensembl Plants 39)

Synthase (1):
Gasu_25350

Synthetase (1):
Gasu_31220

MapMan bin: Cell wall > pectin > rhamnogalacturonan II > synthesis > 2-keto-3-deoxymanno-octulosonic acid  (KDO) synthesis
Identifier: 21.3.3.1.2
Parent bin: Cell wall > pectin > rhamnogalacturonan II > synthesis
Child terms with annotated genes: Cell wall > pectin > rhamnogalacturonan II > synthesis > 2-keto-3-deoxymanno-octulosonic acid  (KDO) synthesis > KDO-8-phosphate synthase (1); Cell wall > pectin > rhamnogalacturonan II > synthesis > 2-keto-3-deoxymanno-octulosonic acid  (KDO) synthesis > CMP-KDO synthetase (1)
